Carbohydrate-active enzymes of one genome, by CAZy family (locus or protein name [GenBank protein]).
Glycoside Hydrolases (GH) in 8 proteins; GlycosylTransferases (GT) in 49 proteins; Carbohydrate Esterases (CE) in 2 proteins; Carbohydrate-Binding Modules (CBM) in 2 proteins

GH3 (2): GYM72_09165 [QYN51679.1]; GYM72_06470 [QYN51194.1]
GH19 (2): GYM72_05915 (fragment) [QYN51094.1]; GYM72_05865 (fragment) [QYN51084.1]
GH25 (1): GYM72_00570 [QYN50102.1]
GH73+CBM50+CBM50 (1): GYM72_08875 [QYN51633.1]
GHnc (2): GYM72_05925 [QYN51096.1]; GYM72_09825 [QYN51806.1]
GT1 (2): GYM72_00815 [QYN50148.1]; GYM72_00810 [QYN50147.1]
GT2 (20): GYM72_03240 [QYN50589.1]; GYM72_01030 [QYN50187.1]; GYM72_06190 [QYN51142.1]; GYM72_04995 [QYN50916.1]; GYM72_04530 [QYN50828.1]; GYM72_04445 [QYN50817.1]; GYM72_09205 [QYN51687.1]; GYM72_04030 [QYN50736.1]; GYM72_07510 [QYN51384.1]; GYM72_08025 [QYN51479.1]; GYM72_09200 [QYN51686.1]; GYM72_05075 [QYN50931.1]; GYM72_03230 [QYN50587.1]; GYM72_09565 [QYN51757.1]; GYM72_04025 (fragment) [QYN50735.1]; GYM72_01745 [QYN50322.1]; GYM72_04435 [QYN50815.1]; GYM72_09280 [QYN51702.1]; GYM72_07895 [QYN51455.1]; GYM72_03295 [QYN50600.1]
GT4 (11): GYM72_09570 [QYN51758.1]; GYM72_09575 [QYN51759.1]; GYM72_07175 [QYN51320.1]; GYM72_03410 (BshA) [QYN50621.1]; GYM72_01040 [QYN50189.1]; GYM72_08030 [QYN51480.1]; GYM72_08005 [QYN51885.1]; GYM72_01035 [QYN50188.1]; GYM72_09560 [QYN51756.1]; GYM72_08020 [QYN51478.1]; GYM72_09580 [QYN51760.1]
GT5 (1): GYM72_02665 (fragment) [QYN50488.1]
GT9 (1): GYM72_09485 [QYN51742.1]
GT9+GT2 (1): GYM72_06555 [QYN51207.1]
GT14 (1): GYM72_01730 (fragment) [QYN51826.1]
GT19 (1): GYM72_09770 (LpxB) [QYN51796.1]
GT28 (1): GYM72_00925 (MurG) [QYN50168.1]
GT30 (1): GYM72_08500 [QYN51893.1]
GT51 (2): GYM72_08420 [QYN51550.1]; GYM72_08775 (MtgA) [QYN51614.1]
GT119 (2): GYM72_07265 [QYN51337.1]; GYM72_00930 [QYN50169.1]
GT121 (1): GYM72_08010 (fragment) [QYN51476.1]
GT122 (1): GYM72_03235 [QYN50588.1]
GTnc (2): GYM72_04040 [QYN50738.1]; GYM72_07230 (fragment) [QYN51877.1]
CE11 (1): GYM72_05340 [QYN50982.1]
CE14 (1): GYM72_02590 (Bshb1) [QYN50473.1]
CBM50+CBM50 (1): GYM72_05245 [QYN50963.1]

Name of this entry: Apibacter sp. ESL0404.